Organism: Tripterygium wilfordii
Source: MapMan bin assignment (PLAZA 5.0)

Genes assigned to this bin (1):
- TWI74G0641

MapMan bin: RNA processing > pre-mRNA splicing > U2-type-intron-specific major spliceosome > U2 small nuclear ribonucleoprotein particle (snRNP) > splicing factor 3A complex > component SF3A2
Identifier: 16.2.1.2.3.2
Parent bin: RNA processing > pre-mRNA splicing > U2-type-intron-specific major spliceosome > U2 small nuclear ribonucleoprotein particle (snRNP) > splicing factor 3A complex
